Organism: Olea europaea
Source: MapMan bin assignment (PLAZA 5.0)

Genes assigned to this bin (2):
- Oeu049273.1
- Oeu009381.1

MapMan bin: Protein homeostasis > proteolysis > metallopeptidase activities > FtsH endopeptidase activities > FtsH plastidial protease complexes > component FtsH7/9
Identifier: 19.4.5.8.2.2
Parent bin: Protein homeostasis > proteolysis > metallopeptidase activities > FtsH endopeptidase activities > FtsH plastidial protease complexes
